Pvulpinum (Penicillium-GEMs): dechlorogriseofulvin biosynthesis
Organism: Penicillium vulpinum
3 reactions and 4 genes.
The model file names no subsystems; reactions are grouped by the subsystem or pathway that their identifiers have in BiGG, VMH, KEGG or MetaCyc, so a group may be only a fragment of its pathway.

1. desmethyl-dehydro-dechlorogriseofulvin synthase
   oxygen + griseophenone C + NADPH + H+ => 2 H2O + desmethyl-dehydro-dechlorogriseofulvin + NADP+  (CCO-CYTOSOL)
   Genes: PENSP8T00000001184

2. no name ENZRXN-23765
   desmethyl-dehydro-dechlorogriseofulvin + S-adenosyl-L-methionine => S-adenosyl-L-homocysteine + dechloro-dehydrogriseofulvin + H+  (CCO-CYTOSOL)
   Genes: PENSP8T00000008898

3. dechloro-dehydrogriseofulvin dehydrogenase
   dechloro-dehydrogriseofulvin + NADPH + H+ => NADP+ + dechlorogriseofulvin  (CCO-CYTOSOL)
   Genes: PENSP8T00000005616 or PENSP8T00000008411

Genes: PENSP8T00000005616, PENSP8T00000008411, PENSP8T00000008898, PENSP8T00000001184